Ubiquinone and other terpenoid-quinone biosynthesis in Blastococcus massiliensis AP3
Subsystem of AGORA2 Blastococcus massiliensis AP3, a genome-scale metabolic model of Blastococcus massiliensis AP3, version 2.01. It holds 7 reactions and 7 genes.

1. isochorismate synthase, EC 5.4.99.6
   chorismate <-> Isochorismate  (cytosol)
   Genes: g.208017.CDS.2871
   MetaNetX MNXR3070

2. 2-succinyl-5-enolpyruvyl-6-hydroxy-3-cyclohexene-1-carboxylic-acid synthase, EC 2.2.1.9
   2-Oxoglutarate + H+ + Isochorismate -> 2-Succinyl-5-enolpyruvyl-6-hydroxy-3-cyclohexene-1-carboxylate + CO2  (cytosol)
   Genes: g.208017.CDS.2314
   MetaNetX MNXR57284

3. naphthoate synthase, EC 4.1.3.36
   O-Succinylbenzoyl-CoA -> CoA + 1,4-Dihydroxy-2-naphthoate  (cytosol)
   Genes: g.208017.CDS.1213 or g.208017.CDS.2411
   MetaNetX MNXR3857

4. 1,4-dihydroxy-2-naphthoate octaprenyltransferase (EC 2.5.1.74)
   1,4-Dihydroxy-2-naphthoate + Phytyl diphosphate <-> CO2 + Demethylphylloquinone + H+ + Diphosphate  (cytosol)
   Genes: g.208017.CDS.2542
   MetaNetX MNXR74896

5. 2-heptaprenyl-1,4-naphthoquinone methyltransferase (EC 2.1.1.163), EC 2.1.1.-
   S-Adenosyl-L-methionine + Demethylphylloquinone <-> S-Adenosyl-L-homocysteine + H+ + phylloquinone  (cytosol)
   Genes: g.208017.CDS.2671
   MetaNetX MNXR74897

6. 1,4-dihydroxy-2-naphthoate octaprenyltransferase, EC 2.5.1.74
   1,4-Dihydroxy-2-naphthoate + H+ + all-trans-Octaprenyl diphosphate -> 2-Demethylmenaquinol 8 + CO2 + Diphosphate  (cytosol)
   Genes: g.208017.CDS.2542
   MetaNetX MNXR55224

7. O-succinylbenzoate-CoA synthase, EC 4.2.1.-
   2-Succinyl-6-hydroxy-2,4-cyclohexadiene-1-carboxylate -> H2O + o-Succinylbenzoate  (cytosol)
   Genes: g.208017.CDS.2683
   MetaNetX MNXR4945